Protein lipoylation via exogenous pathway in Hanseniaspora guilliermondii

Class: Protein modification. Proteins placed by automatic annotation (unreviewed entries).

Other members. Genes: HGUI_01643 (A0A1L0B3B2)
